Organism: Homo sapiens

Components:
ARHGAP5 (Rho GTPase-activating protein 5, UniProt Q13017)
KAZN (Kazrin, UniProt Q674X7)

hu.MAP: huMAP3_01803.1
Evidence: machine learning method evidence used in automatic assertion (ECO:0008004)

Complex: Predicted complex ARHGAP5-KAZN
Complex Portal accession: CPX-20850